# Tyrosine metabolism - Fretibacter rubidus
KEGG pathway frb00350
Organism: Fretibacter rubidus (Prokaryotes > Bacteria > Alphaproteobacteria > Fretibacter)
Genes are placed on KEGG's reference pathway by orthology. The organism may not use every step.
Only part of this genome's gene assignments is listed here.
Class: Metabolism > Amino acid metabolism

Reactions
L-Tyrosine <=> 3-(4-Hydroxyphenyl)pyruvate. L-Tyrosine + 2-Oxoglutarate <=> 3-(4-Hydroxyphenyl)pyruvate + L-Glutamate (R00734, EC 2.6.1.1, 2.6.1.9). Catalysed by aspartate aminotransferase: AB6B37_13425; histidinol-phosphate aminotransferase: hisC (AB6B37_06530).
Homogentisate => 4-Maleylacetoacetate. Homogentisate + Oxygen <=> 4-Maleylacetoacetate (R02519, EC 1.13.11.5). Catalysed by homogentisate 1,2-dioxygenase: hmgA (AB6B37_11340).
4-Maleylacetoacetate <=> 4-Fumarylacetoacetate (R03181, EC 5.2.1.2). Catalysed by maleylacetoacetate isomerase: maiA (AB6B37_11330).
Succinate semialdehyde => Succinate. Succinate semialdehyde + NAD+ + H2O <=> Succinate + NADH + H+ (R00713, EC 1.2.1.16). Catalysed by succinate-semialdehyde dehydrogenase / glutarate-semialdehyde dehydrogenase: AB6B37_06930.
Succinate semialdehyde => Succinate. Succinate semialdehyde + NADP+ + H2O <=> Succinate + NADPH + H+ (R00714, EC 1.2.1.16, 1.2.1.79). Catalysed by succinate-semialdehyde dehydrogenase / glutarate-semialdehyde dehydrogenase: AB6B37_06930.
3,4-Dihydroxyphenylethyleneglycol <=> 3,4-Dihydroxymandelaldehyde. 3,4-Dihydroxyphenylethyleneglycol + NAD+ <=> 3,4-Dihydroxymandelaldehyde + NADH + H+ (R04880, EC 1.1.1.1). Catalysed by S-(hydroxymethyl)glutathione dehydrogenase / alcohol dehydrogenase: AB6B37_02390, AB6B37_07280.
